CTP biosynthesis via salvage pathway in Peptoanaerobacter stomatis

Class: Pyrimidine metabolism. Proteins placed by automatic annotation (unreviewed entries).

Sub-pathway: CTP from cytidine
Step 1 of 3: uridine/cytidine kinase (EC 2.7.1.48). Genes: udk (HMPREF1143_0448, J6H6T4)
  uridine + ATP = UMP + ADP + H(+) [RHEA:16825]
  cytidine + ATP = CMP + ADP + H(+) [RHEA:24674]
